Organism: Eucalyptus grandis
Source: MapMan bin assignment (PLAZA 5.0)

CDP-diacylglycerol synthase (3):
LOC104441454, LOC104444413, LOC104414403

Phosphatidylglycerophosphate synthase (2):
LOC104421830 LOC104454173

Phosphatidylglycerophosphate phosphatase (1):
- LOC104425040 (phosphatidylglycerophosphate phosphatase 1, chloroplastic)

Phosphatidylglycerophosphate phosphatase (3):
LOC104438200, LOC104436545, LOC104443659

MapMan bin: Lipid metabolism > glycerolipid biosynthesis > phosphatidylglycerol
Identifier: 5.2.7
Parent bin: Lipid metabolism > glycerolipid biosynthesis
Child terms with annotated genes: Lipid metabolism > glycerolipid biosynthesis > phosphatidylglycerol > CDP-diacylglycerol synthase (3); Lipid metabolism > glycerolipid biosynthesis > phosphatidylglycerol > phosphatidylglycerophosphate synthase (PGPS) (2); Lipid metabolism > glycerolipid biosynthesis > phosphatidylglycerol > phosphatidylglycerophosphate phosphatase (PGPP) (1); Lipid metabolism > glycerolipid biosynthesis > phosphatidylglycerol > phosphatidylglycerophosphate phosphatase (PTPMT) (3)
